Mannose type O-glycan biosynthesis - Streptomyces clavuligerus
KEGG pathway sclf00515
Organism: Streptomyces clavuligerus (Prokaryotes > Bacteria > Actinomycetota > Streptomyces)
Genes are placed on KEGG's reference pathway by orthology. The organism may not use every step.
Class: Metabolism > Glycan biosynthesis and metabolism

## Reactions
- Dolichyl phosphate D-mannose + [Protein]-L-serine => (Man)1 (Ser/Thr)1. Dolichyl phosphate D-mannose + [Protein]-L-serine <=> Dolichyl phosphate + G13027 (R07620, EC 2.4.1.109). Catalysed by dolichyl-phosphate-mannose-protein mannosyltransferase: BB341_17025.
